Lysine biosynthesis - Desulfobacula toluolica
KEGG pathway dto00300
Organism: Desulfobacula toluolica (Prokaryotes > Bacteria > Thermodesulfobacteriota > Desulfobacula)
Genes are placed on KEGG's reference pathway by orthology. The organism may not use every step.
Class: Metabolism > Amino acid metabolism

Lysine biosynthesis, DAP aminotransferase pathway, aspartate => lysine (module M00527, complete in this genome):
Step 1: L-Aspartate => 4-Phospho-L-aspartate. ATP + L-Aspartate <=> ADP + 4-Phospho-L-aspartate (R00480, EC 2.7.2.4). Catalysed by aspartate kinase: lysC (TOL2_C10860).
Step 2: 4-Phospho-L-aspartate => L-Aspartate 4-semialdehyde. L-Aspartate 4-semialdehyde + Orthophosphate + NADP+ <=> 4-Phospho-L-aspartate + NADPH + H+ (R02291, EC 1.2.1.11). Catalysed by aspartate-semialdehyde dehydrogenase: asd (TOL2_C28490).
Step 3: L-Aspartate 4-semialdehyde => (2S,4S)-4-Hydroxy-2,3,4,5-tetrahydrodipicolinate. L-Aspartate 4-semialdehyde + Pyruvate <=> (2S,4S)-4-Hydroxy-2,3,4,5-tetrahydrodipicolinate + H2O (R10147, EC 4.3.3.7). Catalysed by 4-hydroxy-tetrahydrodipicolinate synthase: dapA (TOL2_C05540).
Step 4: (2S,4S)-4-Hydroxy-2,3,4,5-tetrahydrodipicolinate => 2,3,4,5-Tetrahydrodipicolinate. 2,3,4,5-Tetrahydrodipicolinate + NAD+ + H2O <=> (2S,4S)-4-Hydroxy-2,3,4,5-tetrahydrodipicolinate + NADH + H+ (R04198, EC 1.17.1.8). Catalysed by 4-hydroxy-tetrahydrodipicolinate reductase: dapB (TOL2_C31480). Alternatively: 2,3,4,5-Tetrahydrodipicolinate + NADP+ + H2O <=> (2S,4S)-4-Hydroxy-2,3,4,5-tetrahydrodipicolinate + NADPH + H+ (R04199, EC 1.17.1.8). Catalysed by 4-hydroxy-tetrahydrodipicolinate reductase: dapB.
Step 5: 2,3,4,5-Tetrahydrodipicolinate <=> LL-2,6-Diaminoheptanedioate. LL-2,6-Diaminoheptanedioate + 2-Oxoglutarate <=> 2,3,4,5-Tetrahydrodipicolinate + L-Glutamate + H2O (R07613, EC 2.6.1.83). Catalysed by LL-diaminopimelate aminotransferase: dapL (TOL2_C03010).
Step 6: LL-2,6-Diaminoheptanedioate <=> meso-2,6-Diaminoheptanedioate (R02735, EC 5.1.1.7). Catalysed by diaminopimelate epimerase: dapF (TOL2_C08860).
Step 7: meso-2,6-Diaminoheptanedioate => L-Lysine. meso-2,6-Diaminoheptanedioate <=> L-Lysine + CO2 (R00451, EC 4.1.1.20). Catalysed by diaminopimelate decarboxylase: TOL2_C23200, lysA3 (TOL2_C35960).

Further reactions:
* N-Succinyl-2-L-amino-6-oxoheptanedioate <=> N-Succinyl-LL-2,6-diaminoheptanedioate. N-Succinyl-LL-2,6-diaminoheptanedioate + 2-Oxoglutarate <=> N-Succinyl-2-L-amino-6-oxoheptanedioate + L-Glutamate (R04475, EC 2.6.1.17). Catalysed by acetylornithine/N-succinyldiaminopimelate aminotransferase: argD (TOL2_C24570).
* meso-2,6-Diaminoheptanedioate => UDP-N-acetylmuramoyl-L-alanyl-gamma-D-glutamyl-meso-2,6-diaminopimelate. ATP + UDP-N-acetylmuramoyl-L-alanyl-D-glutamate + meso-2,6-Diaminoheptanedioate <=> ADP + Orthophosphate + UDP-N-acetylmuramoyl-L-alanyl-gamma-D-glutamyl-meso-2,6-diaminopimelate (R02788, EC 6.3.2.13). Catalysed by MurE/MurF fusion protein: murEF (TOL2_C12140).
* UDP-N-acetylmuramoyl-L-alanyl-gamma-D-glutamyl-meso-2,6-diaminopimelate => UDP-N-acetylmuramoyl-L-alanyl-D-glutamyl-6-carboxy-L-lysyl-D-alanyl-D-alanine. ATP + UDP-N-acetylmuramoyl-L-alanyl-gamma-D-glutamyl-meso-2,6-diaminopimelate + D-Alanyl-D-alanine <=> ADP + Orthophosphate + UDP-N-acetylmuramoyl-L-alanyl-D-glutamyl-6-carboxy-L-lysyl-D-alanyl-D-alanine (R04617, EC 6.3.2.10). Catalysed by MurE/MurF fusion protein: murEF.
* L-Homoserine <=> L-Aspartate 4-semialdehyde. L-Homoserine + NAD+ <=> L-Aspartate 4-semialdehyde + NADH + H+ (R01773, EC 1.1.1.3). Catalysed by homoserine dehydrogenase: hom (TOL2_C25020).
* L-Homoserine <=> L-Aspartate 4-semialdehyde. L-Homoserine + NADP+ <=> L-Aspartate 4-semialdehyde + NADPH + H+ (R01775, EC 1.1.1.3). Catalysed by homoserine dehydrogenase: hom.

Modules complete in this genome:
* Lysine biosynthesis, DAP aminotransferase pathway, aspartate => lysine (M00527)
